7-cyano-7-deazaguanine biosynthesis in Arsenicibacter rosenii

Class: Purine metabolism. Proteins placed by automatic annotation (unreviewed entries).

Member: 6-carboxytetrahydropterin synthase (EC 4.1.2.50). Genes: BLX24_20290 (A0A1S2VF95), BLX24_08510 (A0A1S2VM81)
  7,8-dihydroneopterin 3'-triphosphate + H2O = 6-carboxy-5,6,7,8-tetrahydropterin + triphosphate + acetaldehyde + 2 H(+) [RHEA:27966]
Member: 7-carboxy-7-deazaguanine synthase (EC 4.3.99.3). Genes: queE (BLX24_07375, A0A1S2VLN8)
  6-carboxy-5,6,7,8-tetrahydropterin + H(+) = 7-carboxy-7-carbaguanine + NH4(+) [RHEA:27974]
